Pathway: Pyruvate metabolism - Candidatus Dehalogenimonas loeffleri
KEGG pathway dlf00620
Organism: Candidatus Dehalogenimonas loeffleri (Prokaryotes > Bacteria > Chloroflexota > Dehalogenimonas)
Genes are placed on KEGG's reference pathway by orthology. The organism may not use every step.
Only part of this genome's gene assignments is listed here.
Class: Metabolism > Carbohydrate metabolism

[Reactions]
- Pyruvate <=> Acetyl-CoA. 2 Reduced ferredoxin + Acetyl-CoA + CO2 + 2 H+ <=> 2 Oxidized ferredoxin + Pyruvate + CoA (R01196, EC 1.2.7.1, 1.2.7.11). Catalysed by pyruvate ferredoxin oxidoreductase beta subunit: porB (V8247_08875); 2-oxoglutarate/2-oxoacid ferredoxin oxidoreductase subunit alpha: V8247_06240.
- Oxaloacetate <=> (S)-Malate. (S)-Malate + NAD+ <=> Oxaloacetate + NADH + H+ (R00342, EC 1.1.1.37). Catalysed by malate dehydrogenase: mdh (V8247_06395).
- Phosphoenolpyruvate => Pyruvate. ATP + Pyruvate <=> ADP + Phosphoenolpyruvate (R00200, EC 2.7.1.40). Catalysed by pyruvate kinase: pyk (V8247_00590).
- Acetyl phosphate => Acetate. Acetyl phosphate + H2O <=> Acetate + Orthophosphate (R00317, EC 3.6.1.7). Catalysed by acylphosphatase: V8247_06725.
- Acetate <=> Acetyl adenylate. ATP + Acetate <=> Diphosphate + Acetyl adenylate (R00316, EC 6.2.1.1). Catalysed by acetyl-CoA synthetase: acs (V8247_01105).
- Acetyl adenylate <=> Acetyl-CoA. Acetyl adenylate + CoA <=> AMP + Acetyl-CoA (R00236, EC 6.2.1.1). Catalysed by acetyl-CoA synthetase: acs.
- Phosphoenolpyruvate => Pyruvate. Nucleoside triphosphate + Pyruvate <=> NDP + Phosphoenolpyruvate (R02320, EC 2.7.1.40). Catalysed by pyruvate kinase: pyk.
